A KEGG organism pathway
Organism: Massilia forsythiae (Prokaryotes > Bacteria > Betaproteobacteria > Massilia)
Projected from a reference pathway through KEGG orthologs, so not all of it need apply to this organism.
Only part of this genome's gene assignments is listed here.

Reactions:
3-Chloro-2-methyldienelactone => 3-Chloro-2-methylmaleylacetate. 3-Chloro-2-methyldienelactone + H2O <=> 3-Chloro-2-methylmaleylacetate (R09220, EC 3.1.1.45). Catalysed by carboxymethylenebutenolidase: HH212_03685, HH212_04070.
2-Chloro-5-methyl-cis-dienelactone => 2-Chloro-5-methylmaleylacetate. 2-Chloro-5-methyl-cis-dienelactone + H2O <=> 2-Chloro-5-methylmaleylacetate (R09222, EC 3.1.1.45). Catalysed by carboxymethylenebutenolidase: HH212_03685, HH212_04070.

Name of this pathway: Toluene degradation - Massilia forsythiae
KEGG pathway mfy00623
Class: Metabolism > Xenobiotics biodegradation and metabolism
